UMP biosynthesis via salvage pathway in Segatella copri DSM 18205

Class: Pyrimidine metabolism. Proteins placed by automatic annotation (unreviewed entries).

Sub-pathway: UMP from uridine
Step 1 of 1: uridine/cytidine kinase (EC 2.7.1.48). Genes: udk (PREVCOP_04557, D1PBH7)
  uridine + ATP = UMP + ADP + H(+) [RHEA:16825]
  cytidine + ATP = CMP + ADP + H(+) [RHEA:24674]
